Methionine and cysteine metabolism in Blautia wexlerae ERR1022425
Subsystem of AGORA2 Blautia wexlerae ERR1022425, a genome-scale metabolic model of Blautia wexlerae ERR1022425, version 2.01. It holds 14 reactions and 16 genes.

1. Methyltransferase (5MTHCYST), EC 2.1.1.-
   5 Methyltetrahydropteroyltri L glutamate + S-Adenosyl-L-homocysteine + proton <-> S-Adenosyl-L-methionine + Tetrahydropteroyltri L glutamate  (cytosol)
   Genes: ERR1022425.contigs.RAST.CDS.2407
   MetaNetX MNXR29256

2. S-adenosylhomocysteine nucleosidase reversible (AHCYSNS_r), EC 3.2.2.9
   S-Adenosyl-L-homocysteine + Water <-> Adenine + S-Ribosyl-L-homocysteine  (cytosol)
   Genes: ERR1022425.contigs.RAST.CDS.4010 and ERR1022425.contigs.RAST.CDS.4010
   MetaNetX MNXR579

3. S-ribosylhomocysteine cleavage enzyme (RHCCE), EC 4.4.1.21
   S-Ribosyl-L-homocysteine -> 4,5-dihydroxy-2,3-pentanedione + L-homocysteine  (cytosol)
   Genes: ERR1022425.contigs.RAST.CDS.577
   MetaNetX MNXR4623

4. O-Acetyl-L-homoserine acetate-lyase (AHSERL3), EC 2.5.1.49
   O-Acetyl-L-homoserine + Reduced thioredoxin + thiosulfate(2-) <-> Acetate + proton + L-homocysteine + Sulfite + Oxidized thioredoxin  (cytosol)
   Genes: ERR1022425.contigs.RAST.CDS.1136 or ERR1022425.contigs.RAST.CDS.1047 or ERR1022425.contigs.RAST.CDS.2995
   MetaNetX MNXR93985

5. cysteine synthase (Thiosulfate) (CYSS3r), EC 2.5.1.47
   O-Acetyl-L-serine + Reduced thioredoxin + thiosulfate(2-) <-> Acetate + L-cysteine + proton + Sulfite + Oxidized thioredoxin  (cytosol)
   Genes: ERR1022425.contigs.RAST.CDS.1134
   MetaNetX MNXR82091

6. 5-MethyltetrahydrofolateL-homocysteine S-methyltransferase (METSr), EC 2.1.1.13
   5-Methyltetrahydrofolate + L-homocysteine <-> proton + L-methionine + 5,6,7,8-Tetrahydrofolate  (cytosol)
   Genes: ERR1022425.contigs.RAST.CDS.410 or ERR1022425.contigs.RAST.CDS.830
   MetaNetX MNXR3495

7. Methionine Adenosyltransferase (METAT), EC 2.5.1.6
   ATP + Water + L-methionine -> S-Adenosyl-L-methionine + hydrogenphosphate + Diphosphate  (cytosol)
   Genes: ERR1022425.contigs.RAST.CDS.1510 or ERR1022425.contigs.RAST.CDS.1620 or ERR1022425.contigs.RAST.CDS.1282
   Rhea 21083; KEGG R00177; MetaNetX MNXR101407

8. 5 methyltetrahydropteroyltriglutamate homocysteine S methyltransferase (MTHPTGHM), EC 2.1.1.14
   5 Methyltetrahydropteroyltri L glutamate + L-homocysteine -> L-methionine + Tetrahydropteroyltri L glutamate  (cytosol)
   Genes: ERR1022425.contigs.RAST.CDS.2407
   MetaNetX MNXR7613

9. O-acetylhomoserine (thiol)-lyase (AHSERL2), EC 2.5.1.49
   O-Acetyl-L-homoserine + Hydrogen sulfide -> Acetate + proton + L-homocysteine  (cytosol)
   Genes: ERR1022425.contigs.RAST.CDS.1136 or ERR1022425.contigs.RAST.CDS.2995 or ERR1022425.contigs.RAST.CDS.1047
   MetaNetX MNXR30666

10. homoserine O-succinyltransferase (HSST), EC 2.3.1.46
   L-homoserine + Succinyl-CoA -> Coenzyme A + O-Succinyl-L-homoserine  (cytosol)
   Genes: ERR1022425.contigs.RAST.CDS.4480
   MetaNetX MNXR3051

11. O-succinylhomoserine lyase (H2S), irreversible (SHSL2), EC 4.2.99.9
   Hydrogen sulfide + O-Succinyl-L-homoserine -> proton + L-homocysteine + Succinate  (cytosol)
   Genes: ERR1022425.contigs.RAST.CDS.1136 or ERR1022425.contigs.RAST.CDS.2995 or ERR1022425.contigs.RAST.CDS.1047
   MetaNetX MNXR32404

12. Serine acetyltransferase (EC 2.3.1.30) (SERATi)
   Acetyl-CoA + L-serine -> O-Acetyl-L-serine + Coenzyme A  (cytosol)
   Genes: ERR1022425.contigs.RAST.CDS.3078
   MetaNetX MNXR4808

13. cysteine synthase (CYSS), EC 2.5.1.47
   O-Acetyl-L-serine + Hydrogen sulfide -> Acetate + L-cysteine + proton  (cytosol)
   Genes: ERR1022425.contigs.RAST.CDS.1134
   MetaNetX MNXR30965

14. L-Serine Ammonia-Lyase Ec:4.3.1.17 (r0060)
   L-serine -> Ammonium + Pyruvate  (cytosol)
   Genes: ERR1022425.contigs.RAST.CDS.3701 and ERR1022425.contigs.RAST.CDS.3700
   MetaNetX MNXR84190